indole-3-acetate biosynthesis I

Organism: Phyllostachys edulis
Source: MosobambooCyc enzyme list, placed on PMN pathways by enzyme name (computationally predicted pathway/genome database)

Reaction steps:
1. L-tryptophan + pyruvate <=> L-alanine + (indol-3-yl)pyruvate (EC 2.6.1.99; RXN-10139)
   no enzyme is linked to this step in the database
2. (indol-3-yl)pyruvate + NADPH + dioxygen + H+ => (indol-3-yl)acetate + CO2 + NADP+ + H2O (EC 1.14.13.168; RXNDQC-2)
   enzyme: indole-3-pyruvate monooxygenase, encoded by PH02Gene03548, PH02Gene31160, PH02Gene13183, PH02Gene15375, PH02Gene35612, PH02Gene29961, PH02Gene32017, PH02Gene10810, PH02Gene16821, PH02Gene16203, PH02Gene11511, PH02Gene09169, PH02Gene15849, PH02Gene36018, PH02Gene41693, PH02Gene39940, PH02Gene37939, PH02Gene50458, PH02Gene43475, PH02Gene12216, PH02Gene32128, PH02Gene29733, PH02Gene42946, PH02Gene42947, PH02Gene06811, PH02Gene10883, PH02Gene24178, PH02Gene18809, PH02Gene42797

Genes (29): PH02Gene03548, PH02Gene31160, PH02Gene13183, PH02Gene15375, PH02Gene35612, PH02Gene29961, PH02Gene32017, PH02Gene10810, PH02Gene16821, PH02Gene16203, PH02Gene11511, PH02Gene09169, PH02Gene15849, PH02Gene36018, PH02Gene41693, PH02Gene39940, PH02Gene37939, PH02Gene50458, PH02Gene43475, PH02Gene12216, PH02Gene32128, PH02Gene29733, PH02Gene42946, PH02Gene42947, PH02Gene06811, PH02Gene10883, PH02Gene24178, PH02Gene18809, PH02Gene42797

Identifier: PWYDQC-4
Synonyms: auxin biosynthesis; IPA auxin biosynthesis; IAA biosynthesis I; indole-3-acetic acid biosynthesis I
Pathway class: Auxin Biosynthesis
Evidence in the reference record: computational

Summary (from the reference record of this pathway):
The phytohormone family of auxins regulates many plant biological processes including cell division, elongation, differentiation, root initiation, tropic responses, flowering, fruit ripening, and senescence [PMID 15749753]. Indole-3-acetic acid (IAA) is the most abundant natural plant auxin. This is the main tryptophan-dependent pathway for auxin biosynthesis in Arabidopsis thaliana and most likely other plants as well [PMID 22025724, 22155950]. Prior to the work of [PMID 22025724], each of the 2 reactions in this pathway were believed to participate in separate tryptophan-dependent pathways for auxin synthesis, one involving indole-3-pyruvate (IPA) and one involving a tryptamine intermediate (see indole-3-acetate biosynthesis II for a diagram that integrates the various pathway that have been suggested for IAA biosynthesis). However, it has now been shown that both enzymes participate in a simple pathway that generates indole-3-acetate from L-tryptophan in two steps [PMID 22025724]. Studies of Arabidopsis mutants indicate that indole acetaldehyde, previously considered an intermediate in the conversion of IPA to IAA, is not formed [PMID 22025724]. The pathway has been confirmed in several ways, including expression of the Arabidopsis YUC2 protein in E coli [PMID 22025724]. Mutations in the orthologous maize genes spi1 and vt2 greatly reduce auxin levels and have severe phenotypes, indicating that this pathway is important in maize as well [PMID 18799737, 21335375]. Double spi1/vt2 mutants have the same reduction in auxin levels as the vt2 single mutant, supporting the conclusion that these genes function in the same pathway [PMID 21335375].
